Organism: Pilimelia terevasa. Proteins placed by automatic annotation (unreviewed entries).

Member. Genes: GCM10010124_17700 (A0A8J3BMQ0)
  a CDP-1,2-diacyl-sn-glycerol + 1D-myo-inositol 3-phosphate = a 1,2-diacyl-sn-glycero-3-phospho-(1D-myo-inositol-3-phosphate) + CMP + H(+) [RHEA:60504]
  1,2-di-(9Z-octadecenoyl)-sn-glycero-3-cytidine-5'-diphosphate + 1D-myo-inositol 3-phosphate = 1,2-di-(9Z-octadecenoyl)-sn-glycero-3-phospho-(1D-myo-inositol-3-phosphate) + CMP + H(+) [RHEA:61216]

Pathway: phosphatidylinositol phosphate biosynthesis (phospholipid metabolism) in Pilimelia terevasa.
